A KEGG organism pathway
Organism: Falco peregrinus (peregrine falcon) (Eukaryotes > Animals > Birds > Falconiformes)
The steps and any description are KEGG's general ones. This genome's genes are matched to them by orthology.

Reaction sequence 1:
1) GTP => Formamidopyrimidine nucleoside triphosphate. GTP + H2O <=> Formamidopyrimidine nucleoside triphosphate (R00428, EC 3.5.4.16). Catalysed by GTP cyclohydrolase IA: GCH1 (101923962).
2) Formamidopyrimidine nucleoside triphosphate => 2,5-Diaminopyrimidine nucleoside triphosphate. Formamidopyrimidine nucleoside triphosphate + H2O <=> 2,5-Diaminopyrimidine nucleoside triphosphate + Formate (R05046, EC 3.5.4.16). Catalysed by GTP cyclohydrolase IA: GCH1.
3) 2,5-Diaminopyrimidine nucleoside triphosphate <=> 2,5-Diamino-6-(5'-triphosphoryl-3',4'-trihydroxy-2'-oxopentyl)-amino-4-oxopyrimidine (R05048, EC 3.5.4.16). Catalysed by GTP cyclohydrolase IA: GCH1.
4) 2,5-Diamino-6-(5'-triphosphoryl-3',4'-trihydroxy-2'-oxopentyl)-amino-4-oxopyrimidine => 7,8-Dihydroneopterin 3'-triphosphate. 7,8-Dihydroneopterin 3'-triphosphate + H2O <=> 2,5-Diamino-6-(5'-triphosphoryl-3',4'-trihydroxy-2'-oxopentyl)-amino-4-oxopyrimidine (R04639, EC 3.5.4.16). Catalysed by GTP cyclohydrolase IA: GCH1.
5) 7,8-Dihydroneopterin 3'-triphosphate => 6-Pyruvoyltetrahydropterin. 7,8-Dihydroneopterin 3'-triphosphate <=> 6-Pyruvoyltetrahydropterin + Triphosphate (R04286, EC 4.2.3.12). Catalysed by 6-pyruvoyltetrahydropterin/6-carboxytetrahydropterin synthase: PTS (106112463).
6) 6-Pyruvoyltetrahydropterin => Tetrahydrobiopterin. Tetrahydrobiopterin + 2 NADP+ <=> 6-Pyruvoyltetrahydropterin + 2 NADPH + 2 H+ (R08208, EC 1.1.1.153). Catalysed by sepiapterin reductase: SPR (101921228).

Reaction sequence 2:
1) GTP => (8S)-3',8-Cyclo-7,8-dihydroguanosine 5'-triphosphate. GTP + S-Adenosyl-L-methionine + Reduced acceptor <=> (8S)-3',8-Cyclo-7,8-dihydroguanosine 5'-triphosphate + 5'-Deoxyadenosine + L-Methionine + Acceptor (R09394, EC 4.1.99.22). Catalysed by GTP 3',8-cyclase / cyclic pyranopterin monophosphate synthase: MOCS1 (101915960).
2) (8S)-3',8-Cyclo-7,8-dihydroguanosine 5'-triphosphate => Precursor Z. (8S)-3',8-Cyclo-7,8-dihydroguanosine 5'-triphosphate + H2O <=> Precursor Z + Diphosphate (R11372, EC 4.6.1.17). Catalysed by GTP 3',8-cyclase / cyclic pyranopterin monophosphate synthase: MOCS1.
3) Precursor Z => Molybdopterin. Precursor Z + 2 Thiocarboxy-[sulfur-carrier protein] <=> Molybdopterin + 2 Sulfur-carrier protein (R09395, EC 2.8.1.12). Catalysed by molybdopterin synthase catalytic subunit: MOCS2 (101913221).
4) Molybdopterin => Adenylated molybdopterin. ATP + Molybdopterin <=> Diphosphate + Adenylated molybdopterin (R09726, EC 2.7.7.75). Catalysed by gephyrin: GPHN (101924591).
5) Adenylated molybdopterin => Molybdoenzyme molybdenum cofactor. Adenylated molybdopterin + Molybdate <=> Molybdoenzyme molybdenum cofactor + AMP + H2O (R09735, EC 2.10.1.1). Catalysed by gephyrin: GPHN.

Reaction sequence 3 (genes listed for only part of it):
1) GTP => Formamidopyrimidine nucleoside triphosphate. Reaction R00428 (GCH1), as in step 1 of reaction sequence 1.
2) Formamidopyrimidine nucleoside triphosphate => 2,5-Diaminopyrimidine nucleoside triphosphate. Reaction R05046 (GCH1), as in step 2 of reaction sequence 1.
3) 2,5-Diaminopyrimidine nucleoside triphosphate => 2,5-Diamino-6-(5'-triphosphoryl-3',4'-trihydroxy-2'-oxopentyl)-amino-4-oxopyrimidine. Reaction R05048 (GCH1), as in step 3 of reaction sequence 1.
4) 2,5-Diamino-6-(5'-triphosphoryl-3',4'-trihydroxy-2'-oxopentyl)-amino-4-oxopyrimidine => 7,8-Dihydroneopterin 3'-triphosphate. Reaction R04639 (GCH1), as in step 4 of reaction sequence 1.
5) 7,8-Dihydroneopterin 3'-triphosphate => Dihydroneopterin phosphate. Reaction R04638. No gene is listed for this step.
6) Dihydroneopterin phosphate => 7,8-Dihydroneopterin. Reaction R04621. No gene is listed for this step.
- Alternative to steps 5-6: 7,8-Dihydroneopterin 3'-triphosphate => 7,8-Dihydroneopterin. 7,8-Dihydroneopterin 3'-triphosphate + 3 H2O <=> 7,8-Dihydroneopterin + 3 Orthophosphate (R04620, EC 3.1.3.1). Catalysed by alkaline phosphatase: 101916647, ALPI (101920540), ALPL (101921053).
7) 7,8-Dihydroneopterin => 6-(Hydroxymethyl)-7,8-dihydropterin. Reaction R03504. No gene is listed for this step.
8) 6-(Hydroxymethyl)-7,8-dihydropterin => 6-Hydroxymethyl-7,8-dihydropterin diphosphate. Reaction R03503. No gene is listed for this step.
9) From the product of step 7: 6-(Hydroxymethyl)-7,8-dihydropterin => Dihydropteroate. Reaction R03066. No gene is listed for this step.
10) From the product of step 8: 6-Hydroxymethyl-7,8-dihydropterin diphosphate => Dihydropteroate. Reaction R03067. No gene is listed for this step.
11) Dihydropteroate => Dihydrofolate. ATP + Dihydropteroate + L-Glutamate <=> ADP + Orthophosphate + Dihydrofolate (R02237, EC 6.3.2.17). Catalysed by folylpolyglutamate synthase: FPGS (101924148).
12) Dihydrofolate <=> Tetrahydrofolate. Tetrahydrofolate + NAD+ <=> Dihydrofolate + NADH + H+ (R00936, EC 1.5.1.3). Catalysed by dihydrofolate reductase: DHFR (101924445). Alternatively: Tetrahydrofolate + NADP+ <=> Dihydrofolate + NADPH + H+ (R00939, EC 1.5.1.3). Catalysed by dihydrofolate reductase: DHFR.

Further reactions:
- 7,8-Dihydroneopterin 3'-triphosphate => 6-Carboxy-5,6,7,8-tetrahydropterin. 7,8-Dihydroneopterin 3'-triphosphate + H2O <=> 6-Carboxy-5,6,7,8-tetrahydropterin + Acetaldehyde + Triphosphate (R09959, EC 4.1.2.50). Catalysed by 6-pyruvoyltetrahydropterin/6-carboxytetrahydropterin synthase: PTS.
- Dihydrofolate <=> Folate. Dihydrofolate + NAD+ <=> Folate + NADH + H+ (R02235, EC 1.5.1.3). Catalysed by dihydrofolate reductase: DHFR.
- Folate => Tetrahydrofolate. Tetrahydrofolate + 2 NAD+ <=> Folate + 2 NADH + 2 H+ (R00937, EC 1.5.1.3). Catalysed by dihydrofolate reductase: DHFR.
- Tetrahydrofolate <=> THF-L-glutamate. ATP + Tetrahydrofolate + L-Glutamate <=> ADP + Orthophosphate + THF-L-glutamate (R00942, EC 6.3.2.17). Catalysed by folylpolyglutamate synthase: FPGS.
- Folate => Tetrahydrofolate. Tetrahydrofolate + 2 NADP+ <=> Folate + 2 NADPH + 2 H+ (R00940, EC 1.5.1.3). Catalysed by dihydrofolate reductase: DHFR.
- Dihydrofolate <=> Folate. Dihydrofolate + NADP+ <=> Folate + NADPH + H+ (R02236, EC 1.5.1.3). Catalysed by dihydrofolate reductase: DHFR.
- 6-Pyruvoyltetrahydropterin => 6-Lactoyl-5,6,7,8-tetrahydropterin. 6-Lactoyl-5,6,7,8-tetrahydropterin + NADP+ <=> 6-Pyruvoyltetrahydropterin + NADPH + H+ (R04285, EC 1.1.1.184, 1.1.1.21). Catalysed by aldehyde reductase: 101917917, 101918099, 101918278; carbonyl reductase 1: CBR1 (101915985).
- 6-Lactoyl-5,6,7,8-tetrahydropterin => Tetrahydrobiopterin. Tetrahydrobiopterin + NADP+ <=> 6-Lactoyl-5,6,7,8-tetrahydropterin + NADPH + H+ (R01813, EC 1.1.1.153). Catalysed by sepiapterin reductase: SPR.
- Tetrahydrobiopterin => 4a-Hydroxytetrahydrobiopterin. L-Phenylalanine + Tetrahydrobiopterin + Oxygen <=> L-Tyrosine + 4a-Hydroxytetrahydrobiopterin (R07211, EC 1.14.16.1). Catalysed by phenylalanine-4-hydroxylase: PAH (101922827).
- 4a-Hydroxytetrahydrobiopterin => Dihydrobiopterin. 4a-Hydroxytetrahydrobiopterin <=> Dihydrobiopterin + H2O (R04734, EC 4.2.1.96). Catalysed by 4a-hydroxytetrahydrobiopterin dehydratase: PCBD1 (101910806), PCBD2 (101918648).
- Dihydrobiopterin <=> Tetrahydrobiopterin. Dihydrobiopterin + NADH + H+ <=> Tetrahydrobiopterin + NAD+ (R01793, EC 1.5.1.34). Catalysed by dihydropteridine reductase: QDPR (101913885).
- Tetrahydrobiopterin => 4a-Hydroxytetrahydrobiopterin. L-Tyrosine + Tetrahydrobiopterin + Oxygen <=> 3,4-Dihydroxy-L-phenylalanine + 4a-Hydroxytetrahydrobiopterin (R07212, EC 1.14.16.2). Catalysed by tyrosine 3-monooxygenase: 101912036, TH (101915572).
- Tetrahydrobiopterin => 4a-Hydroxytetrahydrobiopterin. L-Tryptophan + Tetrahydrobiopterin + Oxygen <=> 5-Hydroxy-L-tryptophan + 4a-Hydroxytetrahydrobiopterin (R07213, EC 1.14.16.4). Catalysed by tryptophan 5-monooxygenase: TPH1 (101914983), TPH2 (101918183).
- Dihydrobiopterin <=> Tetrahydrobiopterin. Dihydrobiopterin + NADPH + H+ <=> Tetrahydrobiopterin + NADP+ (R01794, EC 1.5.1.34). Catalysed by dihydropteridine reductase: QDPR.
- 7,8-Dihydrobiopterin => Tetrahydrobiopterin. Tetrahydrobiopterin + NADP+ <=> 7,8-Dihydrobiopterin + NADPH + H+ (R11765, EC 1.5.1.3). Catalysed by dihydrofolate reductase: DHFR.
- Sepiapterin => 7,8-Dihydrobiopterin. 7,8-Dihydrobiopterin + NADP+ <=> Sepiapterin + NADPH + H+ (R02975, EC 1.1.1.153, 1.1.1.184). Catalysed by sepiapterin reductase: SPR; carbonyl reductase 1: CBR1.
- 6-Pyruvoyltetrahydropterin => 6-(1'-Hydroxy-2'-oxopropyl)-tetrahydropterin. 6-(1'-Hydroxy-2'-oxopropyl)-tetrahydropterin + NADP+ <=> 6-Pyruvoyltetrahydropterin + NADPH + H+ (R11763, EC 1.1.1.153). Catalysed by sepiapterin reductase: SPR.
- 6-(1'-Hydroxy-2'-oxopropyl)-tetrahydropterin => Tetrahydrobiopterin. Tetrahydrobiopterin + NADP+ <=> 6-(1'-Hydroxy-2'-oxopropyl)-tetrahydropterin + NADPH + H+ (R11764, EC 1.1.1.21). Catalysed by aldehyde reductase: 101917917, 101918099, 101918278.
- Molybdoenzyme molybdenum cofactor => Thio-molybdenum cofactor. Molybdoenzyme molybdenum cofactor + L-Cysteine + Reduced acceptor + H+ <=> Thio-molybdenum cofactor + L-Alanine + H2O + Acceptor (R11583, EC 2.8.1.9). Catalysed by molybdenum cofactor sulfurtransferase: MOCOS (101916617).
- THF-polyglutamate <=> THF-polyglutamate. ATP + THF-polyglutamate(n) + L-Glutamate <=> ADP + Orthophosphate + THF-polyglutamate(n+1) (R04241, EC 6.3.2.17). Catalysed by folylpolyglutamate synthase: FPGS.
- THF-polyglutamate => Tetrahydrofolate. THF-polyglutamate + (n-1) H2O <=> Tetrahydrofolate + (n-1) L-Glutamate (R04242, EC 3.4.19.9). Catalysed by gamma-glutamyl hydrolase: GGH (101919182).

The pathway described above: Folate biosynthesis - Falco peregrinus (peregrine falcon)
KEGG pathway fpg00790
Class: Metabolism > Metabolism of cofactors and vitamins

Modules complete in this genome:
- Tetrahydrobiopterin biosynthesis, GTP => BH4 (M00842)
- Molybdenum cofactor biosynthesis, GTP => molybdenum cofactor (M00880)
